Lyases: carbon-oxygen lyases (EC 4.2) in the metabolic network rhea_BORPE of Bordetella pertussis (strain Tohama I / ATCC BAA-589 / NCTC 13251)

- imidazoleglycerol-phosphate dehydratase: D-erythro-1-(imidazol-4-yl)glycerol 3-phosphate <=> 3-(imidazol-4-yl)-2-oxopropyl phosphate + H2O [generic compartment 1]. Genes: BP3770. EC 4.2.1.19
- 4a-hydroxytetrahydrobiopterin dehydratase: (4aS,6R)-4a-hydroxy-L-erythro-5,6,7,8-tetrahydrobiopterin <=> (6R)-L-erythro-6,7-dihydrobiopterin + H2O [generic compartment 1]. Genes: BP3325. EC 4.2.1.96
- 3-isopropylmalate dehydratase: (2S)-2-isopropylmalate <=> (2R,3S)-3-isopropylmalate [generic compartment 1]. Genes: BP1481 or BP1356 or BP1482. EC 4.2.1.33
- ADP-dependent NAD(P)H-hydrate dehydratase: ADP + (6S)-NADHX <=> NADH + AMP + H(+) + phosphate [generic compartment 1]. Genes: BP3303. EC 4.2.1.136
- ADP-dependent NAD(P)H-hydrate dehydratase: ADP + (6S)-NADPHX <=> AMP + NADPH + H(+) + phosphate [generic compartment 1]. Genes: BP3303. EC 4.2.1.136
- 3-dehydroquinate synthase: 7-phospho-2-dehydro-3-deoxy-D-arabino-heptonate <=> 3-dehydroquinate + phosphate [generic compartment 1]. Genes: BP3657. EC 4.2.3.4
- 3-dehydroquinate dehydratase: 3-dehydroshikimate + H2O <=> 3-dehydroquinate [generic compartment 1]. Genes: BP2998. EC 4.2.1.10
- 3-hydroxyacyl-[acyl-carrier-protein] dehydratase: a (2E)-enoyl-[ACP] + H2O <=> a (3R)-hydroxyacyl-[ACP] [generic compartment 1]. Genes: BP1430. EC 4.2.1.59
- DNA-(apurinic or apyrimidinic site) lyase: a 5'-end 5'-phospho-2'-deoxyribonucleoside-DNA + a 3'-end 2'-deoxyribonucleotide-(2,3-dehydro-2,3-deoxyribose 5'-phosphate)-DNA <=> 2'-deoxyribonucleotide-(2'-deoxyribose 5'-phosphate)-2'-deoxyribonucleotide-DNA [generic compartment 1]. Genes: BP3129. EC 4.2.99.18
- tryptophan synthase: L-tryptophan + D-glyceraldehyde 3-phosphate + H2O <=> (1S,2R)-1-C-(indol-3-yl)glycerol 3-phosphate + L-serine [generic compartment 1]. Genes: BP3590 or BP3589. EC 4.2.1.20
- dihydroxy-acid dehydratase: (2R,3R)-2,3-dihydroxy-3-methylpentanoate <=> (S)-3-methyl-2-oxopentanoate + H2O [generic compartment 1]. Genes: BP0289 or BP3043. EC 4.2.1.9
- fumarate hydratase: (S)-malate <=> fumarate + H2O [generic compartment 1]. Genes: BP0248. EC 4.2.1.2
- chorismate synthase: 5-O-(1-carboxyvinyl)-3-phosphoshikimate <=> chorismate + phosphate [generic compartment 1]. Genes: BP1462. EC 4.2.3.5
- dihydroxy-acid dehydratase: 3-methyl-2-oxobutanoate + H2O <=> (2R)-2,3-dihydroxy-3-methylbutanoate [generic compartment 1]. Genes: BP0289 or BP3043. EC 4.2.1.9
- phosphopyruvate hydratase: (2R)-2-phosphoglycerate <=> phosphoenolpyruvate + H2O [generic compartment 1]. Genes: BP2386. EC 4.2.1.11
